DUMP biosynthesis in Acetobacter nitrogenifigens DSM 23921 = NBRC 105050

Class: Pyrimidine metabolism. Proteins placed by automatic annotation (unreviewed entries).

Sub-pathway: dUMP from dCTP (dUTP route)
Step 1 of 2: dCTP deaminase (EC 3.5.4.13). Genes: dcd (ANI02nite_04990, A0A511X6S4)
  dCTP + H2O + H(+) = dUTP + NH4(+) [RHEA:22680]
Step 2 of 2: dUTP diphosphatase (EC 3.6.1.23). Genes: dut (ANI02nite_03540, A0A511X6A2)
  dUTP + H2O = dUMP + diphosphate + H(+) [RHEA:10248]
